# Nonribosomal peptide structures - Enterococcus montenegrensis
KEGG pathway ems01054
Organism: Enterococcus montenegrensis (Prokaryotes > Bacteria > Bacilli > Enterococcus)
Derived from the reference map by orthology, which does not show that the pathway is active here.
Only part of this genome's gene assignments is listed here.
Class: Metabolism > Metabolism of terpenoids and polyketides

Genes:
P3T75_06365: amino acid racemase [K01779; EC 5.1.1.13]
